Organism: Photorhabdus thracensis. Proteins placed by automatic annotation (unreviewed entries).

Sub-pathway: phosphatidylethanolamine from CDP-diacylglycerol
Step 2 of 2: phosphatidylserine decarboxylase (EC 4.1.1.65). Genes: psd (VY86_06340, A0A0F7LLS7)
  a 1,2-diacyl-sn-glycero-3-phospho-L-serine + H(+) = a 1,2-diacyl-sn-glycero-3-phosphoethanolamine + CO2 [RHEA:20828]

Pathway: phosphatidylethanolamine biosynthesis (phospholipid metabolism) in Photorhabdus thracensis.
